Response to heavy metals

Organism: Jatropha curcas
Source: Plant Reactome R-JCU-9618278; GO: response to abiotic stimulus (GO:0009628)

Inferred computationally, by protein orthology, from the curated rice pathway; names of forms and residue numbers follow that pathway's proteins.

Parent pathway: Responses to stimuli: abiotic stimuli and stresses
Sub-pathways:
- Arsenic uptake and detoxification
- Response to Aluminum stress

Genes (sub-pathways included) (16): JcCA0077901.10, JcCA0144521.10, JcCA0149861.10, JcCA0264101.20, JcCA0270791.10, JcCA0275691.10, JcCB0009521.30, JcCB0022491.10, JcCB0066151.10, JcCB0075671.10, JcCB0103361.10, JcCB0171941.10, JcCB0188171.10, JcCB0289141.10, JcCB0465351.10, JcCB0843901.10